Porphyrin and chlorophyll metabolism in Mycobacterium senriense
Subsystem of 2775496.3 (emmamglass/ProbioticsAndWomensHealth), a genome-scale metabolic model of Mycobacterium senriense. It holds 50 reactions and 67 genes.
The model file names no subsystems; reactions are grouped by the subsystem or pathway that their identifiers have in BiGG, VMH, KEGG or MetaCyc, so a group may be only a fragment of its pathway.
Gene identifiers with a prefix, such as afo:Afer_0808, appear to be sequence matches in KEGG and can belong to other species.

1. S-Adenosyl-L-Methionine:1-Precorrin-6Y C5,15-Methyltransferase (C-12-Decarboxylating) (rxn03491_c), EC 2.1.1.132
   Precorrin 6B + 2 S-Adenosyl-L-methionine ⇌ Precorrin 8 + CO2 + 2 S-Adenosyl-homocysteine + 2 H+  (cytosol)
   Genes: mpa:MAP_1817c or afo:Afer_0808 or tai:Taci_0051

2. Uroporphyrinogen Methyltransferase (rxn35413_c), EC 2.1.1.107
   UroporphyrinogenIII + 2 S-Adenosyl-L-methionine ⇌ 2 S-Adenosyl-homocysteine + H+ + Precorrin 2  (cytosol)
   Genes: xce:Xcel_1626 or mchi:AN480_23660 or mit:OCO_35300 or mgo:AFA91_26420

3. Precorrin 5 <=> Precorrin 6X (rxn03534_c), EC 2.1.1.152
   Precorrin 5 + H2O + S-Adenosyl-L-methionine ⇌ S-Adenosyl-homocysteine + Acetate + 2 H+ + Precorrin 6A  (cytosol)
   Genes: mbry:B1812_16085 or mchi:AN480_05840

4. S-Adenosyl-L-Methionine:Cobalt-Precorrin-5B (C1)-Methyltransferase (rxn07587_c), EC 2.1.1.195
   Cobalt-precorrin 5B + S-Adenosyl-L-methionine ⇌ S-Adenosyl-homocysteine + H+ + Cobalt-precorrin 6  (cytosol)
   Genes: fpr:FP2_02770 or pth:PTH_0951

5. S-adenosyl-L-methionine:precorrin-4 C11 methyltransferase (rxn03514_c), EC 2.1.1.133
   Precorrin 4 + S-Adenosyl-L-methionine ⇌ Precorrin 5 + S-Adenosyl-homocysteine + H+  (cytosol)
   Genes: mia:OCU_24090

6. Precorrin-4 C11-Methyltransferase (rxn30072_c), EC 2.1.1.133
   Cobalt-precorrin 4 + S-Adenosyl-L-methionine ⇌ Cobalt-precorrin 5 + S-Adenosyl-homocysteine  (cytosol)
   Genes: mia:OCU_24090

7. S-Adenosyl-L-methionine:precorrin-3B C17-methyltransferase (rxn03513_c), EC 2.1.1.131
   Precorrin 3B + S-Adenosyl-L-methionine ⇌ Precorrin 4 + S-Adenosyl-homocysteine + 2 H+  (cytosol)
   Genes: mpa:MAP_1812

8. precorrin-3B C17-methyltransferase (rxn04047_c), EC 2.1.1.131
   Cobalt-precorrin 3 + S-Adenosyl-L-methionine ⇌ Cobalt-precorrin 4 + S-Adenosyl-homocysteine + H+  (cytosol)
   Genes: mpa:MAP_1812

9. S-Adenosyl-L-methionine:precorrin-4 C20-methyltransferase (rxn02775_c), EC 2.1.1.130
   S-Adenosyl-L-methionine + Precorrin 2 ⇌ Precorrin 3A + S-Adenosyl-homocysteine + H+  (cytosol)
   Genes: mpa:MAP_1812

10. S-adenosyl-L-methionine:cobalt-factor-II C20-methyltransferase (rxn14270_c), EC 2.1.1.151
   S-Adenosyl-L-methionine + Cobalt-precorrin 2 ⇌ Cobalt-factor III + S-Adenosyl-homocysteine + H+  (cytosol)
   Genes: mpa:MAP_1812

11. precorrin-3A,NADH:oxygen oxidoreductase (20-hydroxylating) (rxn03532_c), EC 1.14.13.83
   Precorrin 3A + NADH + O2 + 2 H+ ⇌ Precorrin 3B + H2O + NAD  (cytosol)
   Genes: mchi:AN480_12220

12. precorrin-6A reductase (rxn04050_c), EC 1.3.1.54
   Cobalt-precorrin 6 + NADPH + 2 H+ ⇌ Cobalt-precorrin 6B + NADP  (cytosol)
   Genes: myo:OEM_22680

13. precorrin-6Y:NADP+ oxidoreductase (rxn03492_c), EC 1.3.1.54
   NADP + Precorrin 6B ⇌ Precorrin 6A + NADPH + H+  (cytosol)
   Genes: myo:OEM_22680

14. S-Adenosyl-L-methionine:uroporphyrin-III C-methyltransferase (rxn02774_c), EC 1.3.1.76
   Precorrin 2 + NAD ⇌ Sirohydrochlorin + NADH + 2 H+  (cytosol)
   Genes: xce:Xcel_1626 or mit:OCO_35300 or mgo:AFA91_26420

15. Sirohydrochlorin Ferrochelatase (rxn28987_c), EC 4.99.1.4
   Sirohydrochlorin + Fe2+ ⇌ Siroheme + 2 H+  (cytosol)
   Genes: xce:Xcel_1626 or mit:OCO_35300 or mgo:AFA91_26420

16. Anaerobic Cobalt Chelatase (rxn37661_c), EC 4.99.1.3
   Co2+ + Sirohydrochlorin ⇌ Cobalt-precorrin 2 + 2 H+  (cytosol)
   Genes: sge:DWG14_06548 or kal:KALB_1452

17. Precorrin 8X 11,12-methylmutase (rxn03512_c), EC 5.4.1.2, 5.4.99.61
   3 H+ + Precorrin 8 ⇌ Hydrogenobyrinate  (cytosol)
   Genes: mmal:CKJ54_11000 or nop:Nos7524_2281

18. rxn06887 (rxn06887_c), EC 6.3.5.9
   2 H2O + 2 ATP + 2 L-Glutamine + Hydrogenobyrinate ⇌ 2 ADP + 2 Phosphate + 2 L-Glutamate + 2 H+ + Hydrogenobyrinate diamide  (cytosol)
   Genes: mid:MIP_05314

19. adenosylcobyric acid synthase (glutamine-hydrolysing) (rxn03540_c), EC 6.3.5.10
   Adenosyl cobyrinate diamide + 4 H2O + 4 ATP + 4 L-Glutamine ⇌ Adenosylcobyric acid + 4 ADP + 4 Phosphate + 4 L-Glutamate + 4 H+  (cytosol)
   Genes: mmal:CKJ54_16780 or tfr:BR63_04705

20. Cobyrinate:L-Glutamine Amido-Ligase (Adp-Forming) (rxn06979_c), EC 6.3.5.11
   2 H2O + 2 ATP + 2 L-Glutamine + Cobyrinate ⇌ 2 ADP + 2 Phosphate + 2 L-Glutamate + 2 H+ + Cob(II)yrinate diamide  (cytosol)
   Genes: mid:MIP_05314

21. Hydrogenobyrinic-Acid-A,C-Diamide:Cobalt Cobalt-Ligase (Adp-Forming) (rxn10476_c), EC 6.6.1.2
   Hydrogenobyrinate diamide + H2O + ATP + Co2+ ⇌ Cob(II)yrinate diamide + ADP + Phosphate + 5 H+  (cytosol)
   Genes: mpa:MAP_1805c

22. cob(II)yrinic acid-a,c-diamide:FMN oxidoreductase (rxn11650_c), EC 1.16.8.1
   FMNH2 + 2 Cob(II)yrinate diamide ⇌ FMN + 2 H+ + 2 Cob(I)yrinate diamide  (cytosol)
   Genes: rlu:RLEG12_20940

23. ATP:cob(I)yrinic acid-a,c-diamide Cobeta-adenosyltransferase (rxn03535_c), EC 2.5.1.17
   Cob(I)yrinate diamide + ATP ⇌ Adenosyl cobyrinate diamide + Triphosphate  (cytosol)
   Genes: tto:Thethe_02117 or mchi:AN480_07845 or mpa:MAP_2918c

24. ATP:cobinamide Cobeta-adenosyltransferase (rxn05029_c), EC 2.5.1.17
   Cobinamide + ATP ⇌ Triphosphate + Adenosyl cobinamide  (cytosol)
   Genes: tto:Thethe_02117 or mchi:AN480_07845 or mpa:MAP_2918c

25. Atp:Cob(I)Alamin Co-Beta-Adenosyltransferase (rxn08194_c), EC 2.5.1.17
   Cbl + ATP ⇌ Calomide + Triphosphate  (cytosol)
   Genes: tto:Thethe_02117 or mchi:AN480_07845 or mpa:MAP_2918c

26. Cobs (rxn19322_c), EC 2.7.8.26
   alpha-Ribazole + Adenosylcobinamide-GDP ⇌ H+ + GMP + Calomide  (cytosol)
   Genes: mmal:CKJ54_10015

27. adenosylcobyric acid:(R)-1-aminopropan-2-ol ligase (ADP-forming) (rxn05054_c), EC 6.3.1.10
   1-Aminopropan-2-ol + ATP + Adenosylcobyric acid ⇌ Adenosyl cobinamide + ADP + Phosphate + H+  (cytosol)
   Genes: mmal:CKJ54_09805

28. rxn04413 (rxn04413_c), EC 2.7.1.156
   GTP + Adenosyl cobinamide ⇌ GDP + H+ + Adenosyl cobinamide phosphate  (cytosol)
   Genes: fra:Francci3_3129 or mia:OCU_22530

29. Adenosylcobinamide-Phosphate Synthase (rxn24142_c), EC 6.3.1.10
   (R)-1-Aminopropan-2-yl phosphate + ATP + Adenosylcobyric acid ⇌ Adenosyl cobinamide phosphate + ADP + Phosphate + H+  (cytosol)
   Genes: mmal:CKJ54_09805

30. Adenosyl cobinamide phosphate guanyltransferase (rxn03537_c), EC 2.7.7.62
   GTP + Adenosyl cobinamide phosphate ⇌ Adenosylcobinamide-GDP + PPi  (cytosol)
   Genes: fra:Francci3_3129 or mia:OCU_22530

31. Adenosyl cobinamide kinase (rxn03536_c), EC 2.7.1.156
   Adenosyl cobinamide + ATP ⇌ Adenosyl cobinamide phosphate + ADP + H+  (cytosol)
   Genes: fra:Francci3_3129 or mia:OCU_22530

32. RXN-5285 (rxn28309_c), EC 1.3.1.33
   Divinylprotochlorophyllide + NADPH + H+ ⇌ Divinyl chlorophyllide a + NADP  (cytosol)
   Genes: cyi:CBM981_2422 or sync:CB0101_07640 or cgc:Cyagr_2400 or syx:SynWH7803_2446

33. 4VCR (rxn28310_c), EC 1.3.1.75
   NADP + Chlorophyllide ⇌ NADPH + H+ + Divinyl chlorophyllide a  (cytosol)
   Genes: cte:CT1063

34. Chlorophyllide-a:NADP+ 7,8-oxidoreductase (rxn02716_c), EC 1.3.1.33
   Chlorophyllide + NADP ⇌ Protochlorophyllide + NADPH + H+  (cytosol)
   Genes: cyi:CBM981_2422 or sync:CB0101_07640 or cgc:Cyagr_2400 or syx:SynWH7803_2446

35. chlorophyllide-a:NADP+ oxidoreductase (rxn04705_c), EC 1.3.1.75
   NADPH + H+ + Divinylprotochlorophyllide ⇌ NADP + Protochlorophyllide  (cytosol)
   Genes: cte:CT1063

36. RXN-10642 (rxn35415_c), EC 4.1.1.37
   UroporphyrinogenI + 4 H+ → CoproporphyrinogenI + 4 CO2  (cytosol)
   Genes: mmm:W7S_17025

37. precorrin-8X methylmutase (rxn04052_c), EC 5.4.1.2, 5.4.99.60
   Cobalt-precorrin 8 ⇌ Cobyrinate + H+  (cytosol)
   Genes: mmal:CKJ54_11000 or nop:Nos7524_2281

38. (S)-4-Amino-5-oxopentanoate 4,5-aminomutase (rxn38136_c), EC 5.4.3.8
   L-Glutamate1-semialdehyde ⇌ 5-Aminolevulinate  (cytosol)
   Genes: mit:OCO_45070 or kal:KALB_8419 or nah:F5544_08375 or ncn:BZZ01_15460 or ami:Amir_3134

39. 5-Aminolevulinate hydro-lyase(adding 5-aminolevulinate and (rxn28081_c), EC 4.2.1.24
   2 5-Aminolevulinate → Porphobilinogen + 2 H2O + H+  (cytosol)
   Genes: mmm:W7S_22780

40. (4-[2-carboxyethyl]-3-[carboxymethyl]pyrrol-2-yl)methyltransferase (hydrolysing) (rxn30743_c), EC 2.5.1.61, 4.3.1.8
   H2O + 4 Porphobilinogen → 4 NH3 + Hydroxymethylbilane  (cytosol)
   Genes: mpa:MAP_4003

41. Hydroxymethylbilane hydro-lyase(cyclizing) (rxn31104_c), EC 4.2.1.75
   Hydroxymethylbilane ⇌ H2O + UroporphyrinogenIII  (cytosol)
   Genes: mchi:AN480_23660 or talb:FTW19_05130 or mao:MAP4_0064 or ial:IALB_0540

42. Uroporphyrinogen Iii Decarboxylase (rxn27432_c), EC 4.1.1.37
   4 H+ + UroporphyrinogenIII → CoproporphyrinogenIII + 4 CO2  (cytosol)
   Genes: mmm:W7S_17025

43. Coproporphyrinogen-Iii:S-Adenosyl-L-Methionine Oxidoreductase(Decarboxylating) (rxn32318_c), EC 1.3.98.3, 1.3.99.22
   2 S-Adenosyl-L-methionine + CoproporphyrinogenIII ⇌ ProtoporphyrinogenIX + 2 CO2 + 2 L-Methionine + 2 5'-Deoxyadenosine  (cytosol)
   Genes: tro:trd_1436

44. Protoporphyrinogen Oxidase (Ppox) (rxn31241_c), EC 1.3.3.4
   3 O2 + 2 ProtoporphyrinogenIX ⇌ 6 H2O + 2 Protoporphyrin  (cytosol)
   Genes: mmm:W7S_17020

45. Magnesium-protoporphyrin IX chelatase (rxn38539_c), EC 6.6.1.1
   Mg + Protoporphyrin + H2O + ATP ⇌ Mg-protoporphyrin IX + ADP + Phosphate + 3 H+  (cytosol)
   Genes: mmal:CKJ54_16615 or mtuh:I917_06755 or myo:OEM_09700 or mka:MK0192 or cya:CYA_0365

46. FCLT (rxn30378_c), EC 4.99.1.1
   Fe2+ + Protoporphyrin ⇌ Heme + 2 H+  (cytosol)
   Genes: mfj:MFLOJ_11040 or pra:PALO_09020

47. Heme O Biosynthesis (rxn38143_c), EC 2.5.1.-
   H2O + Heme + Farnesyldiphosphate ⇌ hemeO + PPi + H+  (cytosol)
   Genes: mav:MAV_3326

48. Ferroxidase, Iron Ii:Oxygen Oxidoreductase (rxn31826_c), EC 1.16.3.1
   O2 + 4 H+ + 4 Fe2+ ⇌ 4 fe3 + 2 H2O  (cytosol)
   Genes: mmal:CKJ54_12040 or mmal:CKJ54_03710 or dgi:Desgi_3717 or mav:MAV_3048

49. CobT (rxn38087_c), EC 2.4.2.21
   Dimethylbenzimidazole + Nicotinate ribonucleotide ⇌ H+ + Niacin + alpha-Ribazole 5'-phosphate  (cytosol)
   Genes: bpsa:BBU_1201 or mpa:MAP_1948

50. alpha-ribazole 5-phosphate phosphatase (rxn03150_c), EC 3.1.3.73
   alpha-Ribazole 5'-phosphate + H2O → alpha-Ribazole + Phosphate  (cytosol)
   Genes: srn:A4G23_01450 or mir:OCQ_47910 or mid:MIP_07095 or myo:OEM_19870

Genes: mpa:MAP_1817c, afo:Afer_0808, tai:Taci_0051, mmal:CKJ54_16615, mtuh:I917_06755, myo:OEM_09700, mka:MK0192, cya:CYA_0365, cyi:CBM981_2422, sync:CB0101_07640, cgc:Cyagr_2400, syx:SynWH7803_2446, mfj:MFLOJ_11040, pra:PALO_09020, xce:Xcel_1626, mit:OCO_35300, mgo:AFA91_26420, mchi:AN480_23660, talb:FTW19_05130, mao:MAP4_0064, ial:IALB_0540, srn:A4G23_01450, mir:OCQ_47910, mid:MIP_07095, myo:OEM_19870, mmm:W7S_17025, mmal:CKJ54_16780, tfr:BR63_04705, myo:OEM_22680, mmal:CKJ54_11000, nop:Nos7524_2281, sge:DWG14_06548, kal:KALB_1452, tro:trd_1436, mmal:CKJ54_09805, mbry:B1812_16085, mchi:AN480_05840, mmm:W7S_17020, fpr:FP2_02770, pth:PTH_0951, mit:OCO_45070, kal:KALB_8419, nah:F5544_08375, ncn:BZZ01_15460, ami:Amir_3134, mav:MAV_3326, mmal:CKJ54_12040, mmal:CKJ54_03710, dgi:Desgi_3717, mav:MAV_3048, tto:Thethe_02117, mchi:AN480_07845, mpa:MAP_2918c, mia:OCU_24090, mmm:W7S_22780, bpsa:BBU_1201, mpa:MAP_1948, fra:Francci3_3129, mia:OCU_22530, mchi:AN480_12220, mpa:MAP_1805c, mpa:MAP_1812, cte:CT1063, mmal:CKJ54_10015, mid:MIP_05314, rlu:RLEG12_20940, mpa:MAP_4003